A KEGG organism pathway
Organism: Bifidobacterium lemurum (Prokaryotes > Bacteria > Actinomycetota > Bifidobacterium)
The steps and any description are KEGG's general ones. This genome's genes are matched to them by orthology.

Reactions
  Biotin => Biotinyl-5'-AMP. ATP + Biotin <=> Diphosphate + Biotinyl-5'-AMP (R01074, EC 6.3.4.15). Catalysed by BirA family transcriptional regulator, biotin operon repressor / biotin---[acetyl-CoA-carboxylase] ligase: BL8807_02530.
  Biotinyl-5'-AMP => Holo-[carboxylase]. Biotinyl-5'-AMP + Apo-[carboxylase] <=> AMP + Holo-[carboxylase] (R05145, EC 6.3.4.15). Catalysed by BirA family transcriptional regulator, biotin operon repressor / biotin---[acetyl-CoA-carboxylase] ligase: BL8807_02530.

The pathway described above: Biotin metabolism - Bifidobacterium lemurum
KEGG pathway blem00780
Class: Metabolism > Metabolism of cofactors and vitamins

Biotin (vitamin H or vitamin B7) is the essential cofactor of biotin-dependent carboxylases, such as pyruvate carboxylase and acetyl-CoA carboxylase. Mammals cannot synthesize biotin, while in bacteria, fungi, and plants it is synthesized from pimelate thioester through different pathways. In E. coli and many organisms, pimelate thioester is derived from malonyl-ACP. The pathway starts with the methylation to malonyl-ACP methyl ester, followed by the fatty acid chain elongation cycle to form pimeloyl-ACP methyl ester, which is then demethylated to form pimeloyl-ACP. Pimeloyl-ACP is converted to biotin through the final four steps in the biotin bicyclic ring assembly, which are conserved among biotin-producing organisms. In B. subtilis, biotin is derived from pimeloyl-ACP formed by oxidative cleavage of long-chain acyl-ACPs. Some bacteria synthesize biotin from pimeloyl-CoA derived from pimelate. Biotin is covalently attached to biotin-dependent carboxylase by biotin protein ligase, also known as holocarboxylase synthase in mammals, to form an active holocarboxylase. After degradation of the biotinylated carboxylase into biocytin, it is further degraded by biotinidase to release free biotin, which is recycled in holocarboxylase synthesis. Biotin is catabolized by beta-oxidation of the valeric acid side chain or oxidation of sulfur in the heterocyclic ring.
